Fatty acid activation in Streptomyces vietnamensis GIM4 0001
Subsystem of EMBL GEMs Streptomyces vietnamensis GIM4 0001, a genome-scale metabolic model of Streptomyces vietnamensis GIM4 0001. It holds 6 reactions and 8 genes.
The model file names no subsystems; reactions are grouped by the subsystem or pathway that their identifiers have in BiGG, VMH, KEGG or MetaCyc, so a group may be only a fragment of its pathway.

- ATP + CoA + Hexadecanoate (n-C16:0) → AMP + Palmitoyl-CoA (n-C16:0CoA) + Diphosphate in the cytosol. Fatty acid  CoA ligase  hexadecanoate (EC 6.2.1.3), encoded by WP_041127759.1 or WP_041129188.1 or WP_041131933.1 or WP_041132718.1 or WP_041132778.1 or WP_041133219.1 or WP_041134136.1 or WP_052499390.1.
- ATP + CoA + Hexadecenoate (n-C16:1) → AMP + Hexadecenoyl-CoA (n-C16:1CoA) + Diphosphate in the cytosol. Fatty acid  CoA ligase  hexadecenoate, encoded by WP_041127759.1 or WP_041131933.1 or WP_041133219.1 or WP_041134136.1.
- ATP + CoA + Octadecanoate (n-C18:0) → AMP + Diphosphate + Stearoyl-CoA (n-C18:0CoA) in the cytosol. Fatty acid  CoA ligase  octadecanoate (EC 6.2.1.3), encoded by WP_041127759.1.
- ATP + CoA + Octadecenoate (n-C18:1) → AMP + Octadecenoyl-CoA (n-C18:1CoA) + Diphosphate in the cytosol. Fatty acid  CoA ligase  octadecenoate, encoded by WP_041127759.1 or WP_041131933.1 or WP_041133219.1 or WP_041134136.1.
- ATP + CoA + Arachidic acid → AMP + Diphosphate + Arachidyl coenzyme A in the cytosol. Fatty-acid--CoA ligase, encoded by WP_041127759.1.
- ATP + CoA + Octanoate (n-C8:0) → AMP + Octanoyl-CoA (n-C8:0CoA) + Diphosphate in the cytosol. Fatty-acid--CoA ligase (octanoate) (EC 6.2.1.3), encoded by WP_041127759.1.

Genes: WP_041127759.1, WP_041129188.1, WP_041131933.1, WP_041132718.1, WP_041132778.1, WP_041133219.1, WP_041134136.1, WP_052499390.1